Organism: Solanum tuberosum
Source: MapMan bin assignment (Mercator4 v7, UniTato)

Genes assigned to this bin (1):
- Soltu.DM.08G022080

MapMan bin: 24 > 2 > 18
Identifier: 24.2.18
Parent bin: Solute transport > carrier-mediated transport
